Peptidoglycan biosynthesis - Sediminicola sp. YIK13
KEGG pathway syi00550
Organism: Sediminicola sp. YIK13 (Prokaryotes > Bacteria > Bacteroidota > Sediminicola)
Genes are placed on KEGG's reference pathway by orthology. The organism may not use every step.
Class: Metabolism > Glycan biosynthesis and metabolism

Reactions
UDP-N-acetyl-alpha-D-glucosamine => UDP-N-acetyl-3-(1-carboxyvinyl)-D-glucosamine. Phosphoenolpyruvate + UDP-N-acetyl-alpha-D-glucosamine <=> UDP-N-acetyl-3-(1-carboxyvinyl)-D-glucosamine + Orthophosphate (R00660, EC 2.5.1.7). Catalysed by UDP-N-acetylglucosamine 1-carboxyvinyltransferase: SB49_02735.
UDP-N-acetyl-3-(1-carboxyvinyl)-D-glucosamine => UDP-N-acetylmuramate. UDP-N-acetylmuramate + NAD+ <=> UDP-N-acetyl-3-(1-carboxyvinyl)-D-glucosamine + NADH + H+ (R03191, EC 1.3.1.98). Catalysed by UDP-N-acetylmuramate dehydrogenase: SB49_00645.
UDP-N-acetylmuramate => UDP-N-acetylmuramoyl-L-alanine. ATP + UDP-N-acetylmuramate + L-Alanine <=> ADP + Orthophosphate + UDP-N-acetylmuramoyl-L-alanine (R03193, EC 6.3.2.8). Catalysed by UDP-N-acetylmuramate--alanine ligase: SB49_15455.
UDP-N-acetylmuramoyl-L-alanine => UDP-N-acetylmuramoyl-L-alanyl-D-glutamate. ATP + UDP-N-acetylmuramoyl-L-alanine + D-Glutamate <=> ADP + Orthophosphate + UDP-N-acetylmuramoyl-L-alanyl-D-glutamate (R02783, EC 6.3.2.9). Catalysed by UDP-N-acetylmuramoylalanine--D-glutamate ligase: SB49_15440.
UDP-N-acetylmuramoyl-L-alanyl-gamma-D-glutamyl-L-lysine + D-Alanyl-D-alanine => UDPMurNAc(oyl-L-Ala-D-gamma-Glu-L-Lys-D-Ala-D-Ala). ATP + UDP-N-acetylmuramoyl-L-alanyl-gamma-D-glutamyl-L-lysine + D-Alanyl-D-alanine <=> ADP + Orthophosphate + UDPMurNAc(oyl-L-Ala-D-gamma-Glu-L-Lys-D-Ala-D-Ala) (R04573, EC 6.3.2.10). Catalysed by UDP-N-acetylmuramoyl-tripeptide--D-alanyl-D-alanine ligase: SB49_09055.
UDPMurNAc(oyl-L-Ala-D-gamma-Glu-L-Lys-D-Ala-D-Ala) + di-trans,poly-cis-Undecaprenyl phosphate => MurAc(oyl-L-Ala-D-gamma-Glu-L-Lys-D-Ala-D-Ala)-diphospho-undecaprenol. UDPMurNAc(oyl-L-Ala-D-gamma-Glu-L-Lys-D-Ala-D-Ala) + di-trans,poly-cis-Undecaprenyl phosphate <=> UMP + MurAc(oyl-L-Ala-D-gamma-Glu-L-Lys-D-Ala-D-Ala)-diphospho-undecaprenol (R05629, EC 2.7.8.13). Catalysed by phospho-N-acetylmuramoyl-pentapeptide-transferase: SB49_15435.
MurAc(oyl-L-Ala-D-gamma-Glu-L-Lys-D-Ala-D-Ala)-diphospho-undecaprenol => Undecaprenyl-diphospho-N-acetylmuramoyl-(N-acetylglucosamine)-L-alanyl-gamma-D-glutamyl-L-lysyl-D-alanyl-D-alanine. MurAc(oyl-L-Ala-D-gamma-Glu-L-Lys-D-Ala-D-Ala)-diphospho-undecaprenol + UDP-N-acetyl-alpha-D-glucosamine <=> Undecaprenyl-diphospho-N-acetylmuramoyl-(N-acetylglucosamine)-L-alanyl-gamma-D-glutamyl-L-lysyl-D-alanyl-D-alanine + UDP (R05662, EC 2.4.1.227). Catalysed by UDP-N-acetylglucosamine--N-acetylmuramyl-(pentapeptide) pyrophosphoryl-undecaprenol N-acetylglucosamine transferase: SB49_15450.
UDP-N-acetylmuramoyl-L-alanyl-D-glutamate => UDP-N-acetylmuramoyl-L-alanyl-gamma-D-glutamyl-meso-2,6-diaminopimelate. ATP + UDP-N-acetylmuramoyl-L-alanyl-D-glutamate + meso-2,6-Diaminoheptanedioate <=> ADP + Orthophosphate + UDP-N-acetylmuramoyl-L-alanyl-gamma-D-glutamyl-meso-2,6-diaminopimelate (R02788, EC 6.3.2.13). Catalysed by UDP-N-acetylmuramoyl-L-alanyl-D-glutamate--2,6-diaminopimelate ligase: SB49_15430.
UDP-N-acetylmuramoyl-L-alanyl-gamma-D-glutamyl-meso-2,6-diaminopimelate + D-Alanyl-D-alanine => UDP-N-acetylmuramoyl-L-alanyl-D-glutamyl-6-carboxy-L-lysyl-D-alanyl-D-alanine. ATP + UDP-N-acetylmuramoyl-L-alanyl-gamma-D-glutamyl-meso-2,6-diaminopimelate + D-Alanyl-D-alanine <=> ADP + Orthophosphate + UDP-N-acetylmuramoyl-L-alanyl-D-glutamyl-6-carboxy-L-lysyl-D-alanyl-D-alanine (R04617, EC 6.3.2.10). Catalysed by UDP-N-acetylmuramoyl-tripeptide--D-alanyl-D-alanine ligase: SB49_09055.
UDP-N-acetylmuramoyl-L-alanyl-D-glutamyl-6-carboxy-L-lysyl-D-alanyl-D-alanine + di-trans,poly-cis-Undecaprenyl phosphate => Undecaprenyl-diphospho-N-acetylmuramoyl-L-alanyl-D-glutamyl-meso-2,6-diaminopimeloyl-D-alanyl-D-alanine. UDP-N-acetylmuramoyl-L-alanyl-D-glutamyl-6-carboxy-L-lysyl-D-alanyl-D-alanine + di-trans,poly-cis-Undecaprenyl phosphate <=> UMP + Undecaprenyl-diphospho-N-acetylmuramoyl-L-alanyl-D-glutamyl-meso-2,6-diaminopimeloyl-D-alanyl-D-alanine (R05630, EC 2.7.8.13). Catalysed by phospho-N-acetylmuramoyl-pentapeptide-transferase: SB49_15435.
Undecaprenyl-diphospho-N-acetylmuramoyl-L-alanyl-D-glutamyl-meso-2,6-diaminopimeloyl-D-alanyl-D-alanine => Undecaprenyl-diphospho-N-acetylmuramoyl-(N-acetylglucosamine)-L-alanyl-D-glutamyl-meso-2,6-diaminopimeloyl-D-alanyl-D-alanine. Undecaprenyl-diphospho-N-acetylmuramoyl-L-alanyl-D-glutamyl-meso-2,6-diaminopimeloyl-D-alanyl-D-alanine + UDP-N-acetyl-alpha-D-glucosamine <=> Undecaprenyl-diphospho-N-acetylmuramoyl-(N-acetylglucosamine)-L-alanyl-D-glutamyl-meso-2,6-diaminopimeloyl-D-alanyl-D-alanine + UDP (R05032, EC 2.4.1.227). Catalysed by UDP-N-acetylglucosamine--N-acetylmuramyl-(pentapeptide) pyrophosphoryl-undecaprenol N-acetylglucosamine transferase: SB49_15450.
UDP-N-acetyl-3-(1-carboxyvinyl)-D-glucosamine => UDP-N-acetylmuramate. UDP-N-acetylmuramate + NADP+ <=> UDP-N-acetyl-3-(1-carboxyvinyl)-D-glucosamine + NADPH + H+ (R03192, EC 1.3.1.98). Catalysed by UDP-N-acetylmuramate dehydrogenase: SB49_00645.
D-Alanine <=> D-Alanyl-D-alanine. ATP + 2 D-Alanine <=> ADP + Orthophosphate + D-Alanyl-D-alanine (R01150, EC 6.3.2.4). Catalysed by D-alanine-D-alanine ligase: SB49_00775.
trans,trans-Farnesyl diphosphate => di-trans,poly-cis-Undecaprenyl diphosphate. trans,trans-Farnesyl diphosphate + 8 Isopentenyl diphosphate <=> di-trans,poly-cis-Undecaprenyl diphosphate + 8 Diphosphate (R06447, EC 2.5.1.31). Catalysed by undecaprenyl diphosphate synthase: SB49_15065.
di-trans,poly-cis-Undecaprenyl diphosphate => di-trans,poly-cis-Undecaprenyl phosphate. di-trans,poly-cis-Undecaprenyl diphosphate + H2O <=> di-trans,poly-cis-Undecaprenyl phosphate + Orthophosphate (R05627, EC 3.6.1.27). Catalysed by undecaprenyl-diphosphatase: SB49_13715; undecaprenyl-diphosphatase: SB49_00540, SB49_06965.

Other genes on the map
SB49_11670: penicillin-binding protein [K05366; EC 2.4.99.28, 3.4.16.4]
SB49_01105: penicillin-binding protein [K05366; EC 2.4.99.28, 3.4.16.4]
SB49_09660: penicillin-binding protein [K05515; EC 3.4.16.4]
SB49_15425: penicillin-binding protein [K03587; EC 3.4.16.4]
SB49_06190: D-alanyl-D-alanine carboxypeptidase [K07259; EC 3.4.16.4, 3.4.21.-]
